MapMan bin: Photosynthesis > photophosphorylation > photosystem II > photosynthetic acclimation > non-photochemical quenching (NPQ) > qE/qZ-type quenching > xanthophyll cycle
Species: Oryza sativa ssp. indica
Database: MapMan bin assignment (PLAZA 5.0)
Identifier: 1.1.1.5.3.1.2
Parent bin: Photosynthesis > photophosphorylation > photosystem II > photosynthetic acclimation > non-photochemical quenching (NPQ) > qE/qZ-type quenching
Child terms with annotated genes: Photosynthesis > photophosphorylation > photosystem II > photosynthetic acclimation > non-photochemical quenching (NPQ) > qE/qZ-type quenching > xanthophyll cycle > violaxanthin de-epoxidase (VDE) (1); Photosynthesis > photophosphorylation > photosystem II > photosynthetic acclimation > non-photochemical quenching (NPQ) > qE/qZ-type quenching > xanthophyll cycle > zeaxanthin epoxidase (ZEP) (1)

Photosynthesis > photophosphorylation > photosystem II > photosynthetic acclimation > non-photochemical quenching (NPQ) > qE/qZ-type quenching > xanthophyll cycle > violaxanthin de-epoxidase (VDE) (1):
- OsR498G0408386400.01

Photosynthesis > photophosphorylation > photosystem II > photosynthetic acclimation > non-photochemical quenching (NPQ) > qE/qZ-type quenching > xanthophyll cycle > zeaxanthin epoxidase (ZEP) (1):
OsR498G0408664300.01
